L-isoleucine biosynthesis in Mucilaginibacter gotjawali

Class: Amino-acid biosynthesis. Proteins placed by automatic annotation (unreviewed entries).

Sub-pathway: 2-oxobutanoate from L-threonine
Step 1 of 1: threonine ammonia-lyase (EC 4.3.1.19). Genes: tdcB (MgSA37_00432, A0A125T225)
  L-threonine = 2-oxobutanoate + NH4(+) [RHEA:22108]

Sub-pathway: L-isoleucine from 2-oxobutanoate
Step 1 of 4: acetolactate synthase (EC 2.2.1.6). Genes: ilvB (MgSA37_00422, A0A110B097), ilvH_2 (MgSA37_00423, A0A110B0M7), FHS11_004404 (A0A839SI24)
  2 pyruvate + H(+) = (2S)-2-acetolactate + CO2 [RHEA:25249]
Step 3 of 4: dihydroxy-acid dehydratase (EC 4.2.1.9). Genes: ilvD (MgSA37_00421, A0A110B057)
  (2R)-2,3-dihydroxy-3-methylbutanoate = 3-methyl-2-oxobutanoate + H2O [RHEA:24809]
  (2R,3R)-2,3-dihydroxy-3-methylpentanoate = (S)-3-methyl-2-oxopentanoate + H2O [RHEA:27694]
Step 4 of 4: branched-chain-amino-acid transaminase (EC 2.6.1.42). Genes: ilvK (MgSA37_00383, A0A110B017)
  L-isoleucine + 2-oxoglutarate = (S)-3-methyl-2-oxopentanoate + L-glutamate [RHEA:24801]
  L-leucine + 2-oxoglutarate = 4-methyl-2-oxopentanoate + L-glutamate [RHEA:18321]
  L-valine + 2-oxoglutarate = 3-methyl-2-oxobutanoate + L-glutamate [RHEA:24813]

Not placed at a step:
Other members. Genes: ilvC (MgSA37_00425, A0A110B2U8), ilvA (FHS11_004394, A0A839SI13), ilvD (FHS11_004405, A0A839SKG4), FHS11_004401 (A0A839SKM0), FHS11_004403 (A0A839SMA0), FHS11_005644 (A0A839SNH1)
